Organism: Luteimonas cucumeris. Proteins placed by automatic annotation (unreviewed entries).

Sub-pathway: UMP from uracil
Step 1 of 1: uracil phosphoribosyltransferase (EC 2.4.2.9). Genes: upp (IP90_01156, A0A562LC31)
  UMP + diphosphate = 5-phospho-alpha-D-ribose 1-diphosphate + uracil [RHEA:13017]

Pathway: UMP biosynthesis via salvage pathway (pyrimidine metabolism) in Luteimonas cucumeris.
